Carbapenem biosynthesis - Rhodococcus rhodochrous
KEGG pathway rrt00332
Organism: Rhodococcus rhodochrous (Prokaryotes > Bacteria > Actinomycetota > Rhodococcus)
Projected from a reference pathway through KEGG orthologs, so not all of it need apply to this organism.
Class: Metabolism > Biosynthesis of other secondary metabolites

Carbapenems are broad-spectrum beta-lactam antibiotics, which are often considered as the antibiotics of last resort. A naturally occurring carbapenem, thienamycin, was first discovered in Streptomyces cattleya. This diagram shows how a simple carbapenem, carbapenem-3-carboxylate, is synthesized from malonyl-CoA and pyrroline-5-carboxylate. For structurally complex carbapenems, such as thienamycin, olivanic acid, epi-thienamycin and carbapenems of the OA-6129 group, uncertainty remains about the mechanism and timing for the inversion of the C-5 carbapenam bridgehead, the desaturation of the C-2/C-3 bond and the attachment of the C-2 and C-6 side chains.

Reactions
- L-Glutamate => L-Glutamyl 5-phosphate. ATP + L-Glutamate <=> ADP + L-Glutamyl 5-phosphate (R00239, EC 2.7.2.11). Catalysed by glutamate 5-kinase: proB (4535765_01868).
- L-Glutamyl 5-phosphate => L-Glutamate 5-semialdehyde. L-Glutamate 5-semialdehyde + Orthophosphate + NADP+ <=> L-Glutamyl 5-phosphate + NADPH + H+ (R03313, EC 1.2.1.41). Catalysed by glutamate-5-semialdehyde dehydrogenase: proA_2 (4535765_03142).

Compounds on the reference map, across all species
CoA; L-Glutamate; Malonyl-CoA; L-Proline; Pantetheine; Pantetheine 4'-phosphate; L-Glutamate 5-semialdehyde; L-Glutamyl 5-phosphate; (S)-1-Pyrroline-5-carboxylate; Thienamycin; (5R)-Carbapen-2-em-3-carboxylate; Epithienamycin E; (2S,5S)-trans-Carboxymethylproline; (3S,5S)-Carbapenam-3-carboxylic acid; 8-Dehydroxythienamycin; Northienamycin; PS-5; OA-6129 B1; OA-6129 B2; N-Acetylthienamycin; Epithienamycin F; OA-6129 A; OA-6129 C; MM 4550; Deacetylepithienamycin F; C20818; C20819; 2,3-Dihydrothienamycin; C20821; C20822; C20823; (2R,3R,5R)-2-(S-Pantetheinyl)-carbapenam-3-carboxylate; (2R,3R,5S,6R)-6-(Methyl)-2-(S-pantetheinyl)-carbapenam-3-carboxylate; (2R,3R,5S,6R)-6-(Ethyl)-2-(S-pantetheinyl)-carbapenam-3-carboxylate; C23073

Related pathways
- Arginine and proline metabolism
